Asparagine biosynthesis in Candidatus Woesearchaeota archaeon

Genome GCA_016432305.1 (Other_Archaea); 1 of 2 orthologous groups present.

- AsnB, Asparagine synthetase B (glutamine-hydrolyzing) (COG0367; EC 6.3.5.4): HYS32_01035 (QQG39027.1, 299 aa)
Not found in this genome: AsnA (COG2502)
